A KEGG organism pathway
Organism: Corynebacterium testudinoris (Prokaryotes > Bacteria > Actinomycetota > Corynebacterium)
Projected from a reference pathway through KEGG orthologs, so not all of it need apply to this organism.

Reaction sequence 1
1) Pyruvate => (S)-2-Acetolactate. (S)-2-Acetolactate + CO2 <=> 2 Pyruvate (R00226, EC 2.2.1.6). Catalysed by acetolactate synthase I/II/III large subunit: ilvB (CTEST_05625); acetolactate synthase I/III small subunit: ilvH (CTEST_05630).
2) (S)-2-Acetolactate <=> 3-Hydroxy-3-methyl-2-oxobutanoic acid (R05071, EC 1.1.1.86). Catalysed by ketol-acid reductoisomerase: ilvC (CTEST_05635).
3) 3-Hydroxy-3-methyl-2-oxobutanoic acid <=> (R)-2,3-Dihydroxy-3-methylbutanoate. (R)-2,3-Dihydroxy-3-methylbutanoate + NADP+ <=> 3-Hydroxy-3-methyl-2-oxobutanoic acid + NADPH + H+ (R04440, EC 1.1.1.86). Catalysed by ketol-acid reductoisomerase: ilvC.
- Alternative to steps 2-3: (S)-2-Acetolactate => (R)-2,3-Dihydroxy-3-methylbutanoate. (R)-2,3-Dihydroxy-3-methylbutanoate + NADP+ <=> (S)-2-Acetolactate + NADPH + H+ (R04439, EC 1.1.1.86). Catalysed by ketol-acid reductoisomerase: ilvC.
4) (R)-2,3-Dihydroxy-3-methylbutanoate => 3-Methyl-2-oxobutanoic acid. (R)-2,3-Dihydroxy-3-methylbutanoate <=> 3-Methyl-2-oxobutanoic acid + H2O (R04441, EC 4.2.1.9). Catalysed by dihydroxy-acid dehydratase: ilvD (CTEST_05610).
5) 3-Methyl-2-oxobutanoic acid => L-Valine. L-Valine + 2-Oxoglutarate <=> 3-Methyl-2-oxobutanoic acid + L-Glutamate (R01214, EC 2.6.1.42). Catalysed by branched-chain amino acid aminotransferase: ilvE (CTEST_09120).
6) New starting compound: 2-Oxobutanoate => (S)-2-Aceto-2-hydroxybutanoate. Pyruvate + 2-Oxobutanoate <=> (S)-2-Aceto-2-hydroxybutanoate + CO2 (R08648, EC 2.2.1.6). Catalysed by acetolactate synthase I/II/III large subunit: ilvB; acetolactate synthase I/III small subunit: ilvH.
7) (S)-2-Aceto-2-hydroxybutanoate <=> (R)-3-Hydroxy-3-methyl-2-oxopentanoate (R05069, EC 1.1.1.86). Catalysed by ketol-acid reductoisomerase: ilvC.
8) (R)-3-Hydroxy-3-methyl-2-oxopentanoate <=> (R)-2,3-Dihydroxy-3-methylpentanoate. (R)-2,3-Dihydroxy-3-methylpentanoate + NADP+ <=> (R)-3-Hydroxy-3-methyl-2-oxopentanoate + NADPH + H+ (R05068, EC 1.1.1.86). Catalysed by ketol-acid reductoisomerase: ilvC.
9) (R)-2,3-Dihydroxy-3-methylpentanoate => (S)-3-Methyl-2-oxopentanoic acid. (R)-2,3-Dihydroxy-3-methylpentanoate <=> (S)-3-Methyl-2-oxopentanoic acid + H2O (R05070, EC 4.2.1.9). Catalysed by dihydroxy-acid dehydratase: ilvD.
10) (S)-3-Methyl-2-oxopentanoic acid => L-Isoleucine. L-Isoleucine + 2-Oxoglutarate <=> (S)-3-Methyl-2-oxopentanoic acid + L-Glutamate (R02199, EC 2.6.1.42). Catalysed by branched-chain amino acid aminotransferase: ilvE.

Reaction sequence 2
1) 3-Methyl-2-oxobutanoic acid + Acetyl-CoA => alpha-Isopropylmalate. alpha-Isopropylmalate + CoA <=> Acetyl-CoA + 3-Methyl-2-oxobutanoic acid + H2O (R01213, EC 2.3.3.13). Catalysed by 2-isopropylmalate synthase: leuA (CTEST_01040).
2) alpha-Isopropylmalate <=> (2R,3S)-3-Isopropylmalate. alpha-Isopropylmalate <=> 2-Isopropylmaleate + H2O (R03968, EC 4.2.1.33). Catalysed by 3-isopropylmalate/(R)-2-methylmalate dehydratase large subunit: leuC (CTEST_05850); 3-isopropylmalate/(R)-2-methylmalate dehydratase small subunit: leuD (CTEST_05855). Then: (2R,3S)-3-Isopropylmalate <=> 2-Isopropylmaleate + H2O (R04001, EC 4.2.1.33). Catalysed by 3-isopropylmalate/(R)-2-methylmalate dehydratase large subunit: leuC; 3-isopropylmalate/(R)-2-methylmalate dehydratase small subunit: leuD.
3) (2R,3S)-3-Isopropylmalate => 4-Methyl-2-oxopentanoate. (2R,3S)-3-Isopropylmalate + NAD+ <=> (2S)-2-Isopropyl-3-oxosuccinate + NADH + H+ (R04426, EC 1.1.1.85). Catalysed by 3-isopropylmalate dehydrogenase: leuB (CTEST_05740). Then: 4-Methyl-2-oxopentanoate + CO2 <=> (2S)-2-Isopropyl-3-oxosuccinate (R01652). Non-enzymatic.

Reaction sequence 3 (genes listed for only part of it)
1) Pyruvate => (R)-2-Methylmalate. Reaction R07399. No gene is listed for this step.
2) (R)-2-Methylmalate => 2-Methylmaleate. (R)-2-Methylmalate <=> 2-Methylmaleate + H2O (R03896, EC 4.2.1.35). Catalysed by 3-isopropylmalate/(R)-2-methylmalate dehydratase large subunit: leuC; 3-isopropylmalate/(R)-2-methylmalate dehydratase small subunit: leuD.
3) 2-Methylmaleate => D-erythro-3-Methylmalate. 2-Methylmaleate + H2O <=> D-erythro-3-Methylmalate (R03898, EC 4.2.1.35). Catalysed by 3-isopropylmalate/(R)-2-methylmalate dehydratase large subunit: leuC; 3-isopropylmalate/(R)-2-methylmalate dehydratase small subunit: leuD.
4) D-erythro-3-Methylmalate => 2-Oxobutanoate. 2-Oxobutanoate + CO2 + NADH + H+ <=> D-erythro-3-Methylmalate + NAD+ (R00994, EC 1.1.1.85). Catalysed by 3-isopropylmalate dehydrogenase: leuB.

Further reactions
- L-Threonine => 2-Oxobutanoate. L-Threonine <=> 2-Oxobutanoate + Ammonia (R00996, EC 4.3.1.19). Catalysed by threonine dehydratase: ilvA (CTEST_08815).
- 3-Methyl-2-oxobutanoic acid <=> L-Valine. L-Valine + Pyruvate <=> 3-Methyl-2-oxobutanoic acid + L-Alanine (R01215, EC 2.6.1.66). Catalysed by alanine-synthesizing transaminase: aspC (CTEST_12220).
- L-Leucine <=> 4-Methyl-2-oxopentanoate. L-Leucine + 2-Oxoglutarate <=> 4-Methyl-2-oxopentanoate + L-Glutamate (R01090, EC 2.6.1.42). Catalysed by branched-chain amino acid aminotransferase: ilvE.

Compounds on the reference map, across all species
Pyruvate; Acetyl-CoA; 2-Oxobutanoate; L-Leucine; 3-Methyl-2-oxobutanoic acid; L-Valine; L-Threonine; 4-Methyl-2-oxopentanoate; L-Isoleucine; (S)-3-Methyl-2-oxopentanoic acid; 2-Methylmaleate; alpha-Isopropylmalate; (R)-2-Methylmalate; 2-Isopropylmaleate; 3-Hydroxy-3-methyl-2-oxobutanoic acid; (2S)-2-Isopropyl-3-oxosuccinate; (R)-2,3-Dihydroxy-3-methylbutanoate; (2R,3S)-3-Isopropylmalate; (S)-2-Aceto-2-hydroxybutanoate; (R)-2,3-Dihydroxy-3-methylpentanoate; (S)-2-Acetolactate; D-erythro-3-Methylmalate; (R)-3-Hydroxy-3-methyl-2-oxopentanoate

This pathway is Valine, leucine and isoleucine biosynthesis - Corynebacterium testudinoris.
KEGG pathway cted00290
Class: Metabolism > Amino acid metabolism

Modules complete in this genome
- Valine/isoleucine biosynthesis, pyruvate => valine / 2-oxobutanoate => isoleucine (M00019)
- Isoleucine biosynthesis, threonine => 2-oxobutanoate => isoleucine (M00570)
- Leucine biosynthesis, 2-oxoisovalerate => 2-oxoisocaproate (M00432)

Related pathways
- Glycine, serine and threonine metabolism; Valine, leucine and isoleucine degradation; Pyruvate metabolism
